MapMan bin: Protein homeostasis
Species: Physcomitrium patens
Database: MapMan bin assignment (MapMan store resource 542)
Identifier: 19
Child terms with annotated genes: Protein homeostasis > protein quality control (133); Protein homeostasis > ubiquitin-proteasome system (592); Protein homeostasis > autophagy (54); Protein homeostasis > proteolysis (278); Protein homeostasis > protein storage (5); Protein homeostasis > protein repair (8)

Protein homeostasis > protein quality control (133):
- pp3c2_12150v3.1
- pp3c11_1010v3.1
- pp3c8_19200v3.1
- pp3c4_3730v3.1
- pp3c17_2340v3.1
- pp3c11_20290v3.1
- pp3c4_22500v3.1
- pp3c7_15240v3.1
- pp3c14_3360v3.1
- pp3c7_7770v3.1
- pp3c22_7570v3.1
- pp3c11_18990v3.1
- pp3c21_19850v3.1
- pp3c9_6690v3.1
- pp3c22_12710v3.1
- pp3c9_13020v3.1
- pp3c6_8560v3.1
- pp3c3_6160v3.1
- pp3c24_14260v3.1
- pp3c17_2260v3.1
- pp3c7_26760v3.1
- pp3c9_4390v3.1
- pp3c23_15410v3.1
- pp3c13_14270v3.1
- pp3c24_13630v3.1
- pp3c19_4220v3.1
- pp3c8_16290v3.1
- pp3c23_15370v3.1
- pp3c19_10440v3.1
- pp3c17_13130v3.1
- pp3c21_6510v3.1
- pp3c3_6200v3.1
- pp3c20_20510v3.1
- pp3c20_9770v3.1
- pp3c24_1760v3.1
- pp3c16_18820v3.1
- pp3c4_21500v3.1
- pp3c20_6810v3.1
- pp3c11_6620v3.1
- pp3c2_19170v3.1
- pp3c2_2370v3.1
- pp3c20_14730v3.1
- pp3c15_6620v3.1
- pp3c12_1320v3.1
- pp3c3_14060v3.1
- pp3c5_20400v3.1
- pp3c14_18900v3.1
- pp3c13_7040v3.1
- pp3c14_19430v3.1
- pp3c4_3100v3.1
- pp3c23_15540v3.1
- pp3c7_15180v3.1
- pp3c4_7140v3.1
- pp3c15_3820v3.1
- pp3c12_24950v3.1
- pp3c16_8190v3.1
- pp3c12_22440v3.1
- pp3c21_6480v3.1
- pp3c15_17590v3.1
- pp3c12_21450v3.1
- pp3c2_9790v3.1
- pp3c16_4660v3.1
- pp3c2_1200v3.1
- pp3c26_11200v3.1
- pp3c15_12260v3.1
- pp3c1_35660v3.1
- pp3c22_21460v3.1
- pp3c7_15200v3.1
- pp3s58_301v3.1
- pp3c4_810v3.1
- pp3c9_3350v3.1
- pp3c22_1060v3.1
- pp3c26_10600v3.1
- pp3c8_7210v3.1
- pp3c22_17210v3.1
- pp3c22_7600v3.1
- pp3c4_24960v3.1
- pp3c4_23970v3.1
- pp3c13_3880v3.1
- pp3c3_15980v3.1
- pp3c17_1730v3.1
- pp3c7_7774v3.1
- pp3c15_12515v3.1
- pp3c8_6510v3.1
- pp3c23_6860v3.1
- pp3c1_23200v3.1
- pp3c12_25160v3.1
- pp3c3_26590v3.1
- pp3c19_15000v3.1
- pp3c24_12180v3.1
- pp3c14_5130v3.1
- pp3c20_18540v3.1
- pp3c20_6340v3.1
- pp3c10_9960v3.1
- pp3c12_9300v3.1
- pp3c4_27990v3.1
- pp3c21_19830v3.1
- pp3c15_6622v3.1
- pp3c27_5110v3.1
- pp3c17_18770v3.1
- pp3c10_20900v3.1
- pp3s58_270v3.1
- pp3c15_8150v3.1
- pp3c13_14280v3.1
- pp3c19_8070v3.1
- pp3c1_20880v3.1
- pp3c2_12240v3.1
- pp3c26_2180v3.1
- pp3c19_9850v3.1
- pp3c14_9220v3.1
- pp3c3_15970v3.1
- pp3c6_20400v3.1
- pp3c19_4270v3.1
- pp3c9_3320v3.1
- pp3c5_26180v3.1
- pp3c20_8320v3.1
- pp3c7_25570v3.1
- pp3c15_12510v3.1
- pp3c5_3270v3.1
- pp3c7_22170v3.1
- pp3c20_2600v3.1
- pp3c19_19090v3.1
- pp3c7_3290v3.1
- pp3c4_21130v3.1
- pp3c1_23220v3.1
- pp3c18_3220v3.1
- pp3c15_4270v3.1
- pp3c9_6640v3.1
- pp3c8_7208v3.1
- pp3c8_19190v3.1
- pp3c12_8210v3.1
- pp3c16_19440v3.1
- pp3c13_6160v3.1

Protein homeostasis > ubiquitin-proteasome system (592):
pp3c3_16700v3.1, pp3c23_16570v3.1, pp3c3_24250v3.1, pp3c4_17150v3.1, pp3c15_14420v3.1, pp3c21_370v3.1, pp3c18_17430v3.1, pp3c19_14040v3.1, pp3c17_21360v3.1, pp3c4_25410v3.1, pp3c14_23290v3.1, pp3c25_330v3.1, pp3c7_7460v3.1, pp3c11_25020v3.1, pp3c7_3160v3.1, pp3c9_8080v3.1, pp3c4_20710v3.1, pp3c5_19870v3.1, pp3c5_8700v3.1, pp3c18_14990v3.1, pp3c15_17250v3.1, pp3c21_20700v3.1, pp3c11_6360v3.1, pp3c21_17280v3.1, pp3c5_10300v3.1,
pp3c15_2200v3.1, pp3c17_13190v3.1, pp3c22_15530v3.1, pp3c23_12690v3.1, pp3c23_15440v3.1, pp3c2_24290v3.1, pp3c6_23490v3.1, pp3c9_16810v3.1, pp3c10_17770v3.1, pp3c25_6580v3.1, pp3c23_850v3.1, pp3c1_8550v3.1, pp3c7_6640v3.1, pp3c4_6720v3.1, pp3c21_210v3.1, pp3c2_6600v3.1, pp3c27_6330v3.1, pp3c15_170v3.1, pp3c1_28010v3.1, pp3c6_18000v3.1, pp3c2_31820v3.1, pp3c11_19170v3.1, pp3c3_30370v3.1, pp3c6_15250v3.1, pp3c24_60v3.1,
pp3c15_22100v3.1, pp3c18_5860v3.1, pp3c9_9860v3.1, pp3c2_12120v3.1, pp3c4_9140v3.1, pp3c20_11540v3.1, pp3c3_34180v3.1, pp3c3_27450v3.1, pp3c25_4190v3.1, pp3c4_30240v3.1, pp3c4_6120v3.1, pp3c4_19240v3.1, pp3c2_29090v3.1, pp3c24_17930v3.1, pp3c20_14153v3.1, pp3c22_7850v3.1, pp3c2_31390v3.1, pp3c12_24690v3.1, pp3c9_17990v3.1, pp3c23_6780v3.1, pp3c2_4390v3.1, pp3c17_650v3.1, pp3c7_5550v3.1, pp3c6_13990v3.1, pp3c22_21900v3.1,
pp3c14_17630v3.1, pp3c15_8020v3.1, pp3c26_11120v3.1, pp3c16_16630v3.1, pp3c18_8870v3.1, pp3c16_23220v3.1, pp3c5_21920v3.1, pp3c8_15860v3.1, pp3c9_22270v3.1, pp3c19_20260v3.1, pp3c3_13250v3.1, pp3c24_10150v3.1, pp3c21_17420v3.1, pp3c14_10250v3.1, pp3c10_19380v3.1, pp3c4_17110v3.1, pp3c20_8020v3.1, pp3c13_10960v3.1, pp3c9_4700v3.1, pp3c4_29910v3.1, pp3c10_20630v3.1, pp3c3_13100v3.1, pp3c3_28300v3.1, pp3c6_11400v3.1, pp3c10_14850v3.1,
pp3c7_5730v3.1, pp3c21_190v3.1, pp3c19_8830v3.1, pp3c11_21000v3.1, pp3c9_3020v3.1, pp3c23_8770v3.1, pp3c8_23280v3.1, pp3c4_15180v3.1, pp3c15_11080v3.1, pp3c24_3500v3.1, pp3c13_4370v3.1, pp3c9_18310v3.1, pp3c16_2030v3.1, pp3c20_12000v3.1, pp3c1_32230v3.1, pp3c25_7310v3.1, pp3c6_26530v3.1, pp3c6_12900v3.1, pp3c5_22320v3.1, pp3c11_9670v3.1, pp3c17_17830v3.1, pp3c9_3330v3.1, pp3c25_14470v3.1, pp3c19_13370v3.1, pp3c7_8076v3.1,
pp3c17_20640v3.1, pp3c1_37278v3.1, pp3c13_21340v3.1, pp3c9_1990v3.1, pp3c7_21050v3.1, pp3c20_19230v3.1, pp3c9_10010v3.1, pp3c22_7710v3.1, pp3c25_14180v3.1, pp3c9_20540v3.1, pp3c10_22920v3.1, pp3c22_19100v3.1, pp3c18_21700v3.1, pp3c8_18320v3.1, pp3c13_6970v3.1, pp3c7_140v3.1, pp3c26_11210v3.1, pp3c4_23750v3.1, pp3c24_17290v3.1, pp3c16_19410v3.1, pp3c23_14640v3.1, pp3c3_38060v3.1, pp3c20_19360v3.1, pp3c2_30960v3.1, pp3c24_130v3.1,
pp3c7_3920v3.1, pp3c17_931v3.1, pp3c15_7590v3.1, pp3c1_24550v3.1, pp3c7_22140v3.1, pp3c5_2560v3.1, pp3c9_24340v3.1, pp3c5_28450v3.1, pp3c3_12240v3.1, pp3c9_25390v3.1, pp3c13_19370v3.1, pp3c8_16370v3.1, pp3c4_11290v3.1, pp3c2_15860v3.1, pp3c3_35340v3.1, pp3c9_17660v3.1, pp3c1_36090v3.1, pp3c17_4800v3.1, pp3c5_14310v3.1, pp3c12_18130v3.1, pp3c14_8800v3.1, pp3c14_2850v3.1, pp3c17_16520v3.1, pp3c3_20200v3.1, pp3c22_6050v3.1,
pp3c18_12670v3.1, pp3c13_4710v3.1, pp3c7_13690v3.1, pp3c5_3410v3.1, pp3c3_37220v3.1, pp3c10_4820v3.1, pp3c23_20850v3.1, pp3c11_25990v3.1, pp3c10_20380v3.1, pp3c2_6810v3.1, pp3c19_5590v3.1, pp3c18_17380v3.1, pp3c19_3770v3.1, pp3c9_8350v3.1, pp3c24_19120v3.1, pp3c25_1090v3.1, pp3c10_8490v3.1, pp3c25_15350v3.1, pp3c10_17810v3.1, pp3c14_22370v3.1, pp3c7_7210v3.1, pp3c11_21920v3.1, pp3c25_6710v3.1, pp3c20_19210v3.1, pp3c26_7240v3.1,
pp3c15_6410v3.1, pp3c14_22830v3.1, pp3c13_21390v3.1, pp3c7_22570v3.1, pp3c13_9770v3.1, pp3c12_16900v3.1, pp3c26_11990v3.1, pp3c26_11830v3.1, pp3c17_2700v3.1, pp3c3_10570v3.1, pp3c24_15470v3.1, pp3c14_10350v3.1, pp3c1_17370v3.1, pp3c14_8990v3.1, pp3s52_10v3.1, pp3c2_33800v3.1, pp3c17_19240v3.1, pp3c27_300v3.1, pp3c7_24370v3.1, pp3c23_15760v3.1, pp3c12_8530v3.1, pp3c2_5520v3.1, pp3c3_24950v3.1, pp3c17_22609v3.1, pp3c10_18300v3.1,
pp3c1_39830v3.1, pp3c16_2890v3.1, pp3c27_8350v3.1, pp3c16_4180v3.1, pp3c20_12240v3.1, pp3c11_18610v3.1, pp3c18_7100v3.1, pp3c19_21510v3.1, pp3c12_870v3.1, pp3c15_7620v3.1, pp3c11_7220v3.1, pp3c7_5660v3.1, pp3c4_11250v3.1, pp3c3_25900v3.1, pp3c26_1260v3.1, pp3c5_8660v3.1, pp3c5_17090v3.1, pp3c16_16110v3.1, pp3c5_4170v3.1, pp3c2_9710v3.1, pp3c5_26150v3.1, pp3c25_3200v3.1, pp3c9_15340v3.1, pp3c11_20980v3.1, pp3c15_3560v3.1,
pp3c15_7960v3.1, pp3c16_23890v3.1, pp3c9_5600v3.1, pp3c4_6722v3.1, pp3c27_1900v3.1, pp3c27_2640v3.1, pp3c18_15360v3.1, pp3c11_6970v3.1, pp3c3_33500v3.1, pp3c11_20060v3.1, pp3c24_18980v3.1, pp3c1_21660v3.1, pp3c3_26770v3.1, pp3c26_14860v3.1, pp3c1_21360v3.1, pp3c15_4060v3.1, pp3c15_1340v3.1, pp3c12_18200v3.1, pp3c3_8410v3.1, pp3c19_1540v3.1, pp3c2_34310v3.1, pp3c7_2070v3.1, pp3c24_4740v3.1, pp3c14_8440v3.1, pp3c2_1850v3.1,
pp3c3_1240v3.1, pp3c24_19170v3.1, pp3c9_8340v3.1, pp3c11_10390v3.1, pp3c20_7590v3.1, pp3c4_29960v3.1, pp3c22_8870v3.1, pp3c14_24450v3.1, pp3c1_29770v3.1, pp3c16_16590v3.1, pp3c14_22070v3.1, pp3c2_22420v3.1, pp3c3_10590v3.1, pp3c26_8300v3.1, pp3c12_12990v3.1, pp3c16_17370v3.1, pp3c13_8540v3.1, pp3c13_23560v3.1, pp3c4_27760v3.1, pp3c10_9730v3.1, pp3c14_19600v3.1, pp3c7_23140v3.1, pp3c6_19030v3.1, pp3c14_16170v3.1, pp3c21_10350v3.1,
pp3c15_18160v3.1, pp3c12_13580v3.1, pp3c5_17130v3.1, pp3c1_4140v3.1, pp3c2_17040v3.1, pp3c19_1530v3.1, pp3c23_14140v3.1, pp3c20_16700v3.1, pp3c2_22478v3.1, pp3c25_4500v3.1, pp3c7_700v3.1, pp3c6_24540v3.1, pp3c10_17225v3.1, pp3c7_8560v3.1, pp3c22_11200v3.1, pp3c5_2730v3.1, pp3c14_16580v3.1, pp3c24_19480v3.1, pp3c23_500v3.1, pp3c22_17730v3.1, pp3c18_11480v3.1, pp3c17_580v3.1, pp3c16_16960v3.1, pp3c22_18560v3.1, pp3c20_8310v3.1,
pp3c4_25520v3.1, pp3c8_11630v3.1, pp3c3_10340v3.1, pp3c5_1590v3.1, pp3c24_20680v3.1, pp3c14_21480v3.1, pp3c4_13490v3.1, pp3c2_22470v3.1, pp3c11_24880v3.1, pp3c23_18560v3.1, pp3c3_32490v3.1, pp3c1_37270v3.1, pp3c25_1490v3.1, pp3c5_14660v3.1, pp3c3_18690v3.1, pp3c16_13540v3.1, pp3c9_18560v3.1, pp3c3_26410v3.1, pp3c15_16610v3.1, pp3c3_13290v3.1, pp3c1_6070v3.1, pp3c19_17130v3.1, pp3c9_3390v3.1, pp3c11_26150v3.1, pp3c3_24510v3.1,
pp3c1_9560v3.1, pp3c20_18180v3.1, pp3c16_16070v3.1, pp3c1_38560v3.1, pp3c5_25690v3.1, pp3c8_15350v3.1, pp3c2_13870v3.1, pp3c23_21850v3.1, pp3c15_10770v3.1, pp3c16_13530v3.1, pp3c14_7440v3.1, pp3c11_18250v3.1, pp3c11_21922v3.1, pp3c22_15440v3.1, pp3c6_9330v3.1, pp3c6_5030v3.1, pp3c17_8570v3.1, pp3c25_14500v3.1, pp3c5_1920v3.1, pp3c7_15700v3.1, pp3c10_2570v3.1, pp3c13_21890v3.1, pp3c19_7610v3.1, pp3c23_18300v3.1, pp3c11_8940v3.1,
pp3c2_660v3.1, pp3c18_12020v3.1, pp3c15_23950v3.1, pp3c6_16550v3.1, pp3c14_18020v3.1, pp3c14_26460v3.1, pp3c2_13880v3.1, pp3c6_17350v3.1, pp3c9_14870v3.1, pp3c2_11270v3.1, pp3c1_30730v3.1, pp3c12_4020v3.1, pp3c21_10400v3.1, pp3c19_15130v3.1, pp3c1_37320v3.1, pp3c19_3920v3.1, pp3c8_2940v3.1, pp3c4_11430v3.1, pp3c12_280v3.1, pp3c8_2960v3.1, pp3c15_5520v3.1, pp3c4_17520v3.1, pp3c21_8390v3.1, pp3c7_3690v3.1, pp3c12_9550v3.1,
pp3c8_1840v3.1, pp3c3_6980v3.1, pp3c10_2600v3.1, pp3c9_4420v3.1, pp3c26_6440v3.1, pp3c20_16680v3.1, pp3c17_2400v3.1, pp3c1_29360v3.1, pp3c12_1700v3.1, pp3c7_18410v3.1, pp3c19_20640v3.1, pp3c12_560v3.1, pp3c4_8970v3.1, pp3c12_26190v3.1, pp3c14_5600v3.1, pp3c10_17220v3.1, pp3c24_13070v3.1, pp3c26_11650v3.1, pp3c14_20570v3.1, pp3c21_1460v3.1, pp3c13_14550v3.1, pp3c22_1990v3.1, pp3c9_24880v3.1, pp3c9_9780v3.1, pp3c7_7420v3.1,
pp3c13_15370v3.1, pp3c21_14400v3.1, pp3c1_8890v3.1, pp3c11_1330v3.1, pp3c4_20890v3.1, pp3c16_23970v3.1, pp3c3_23650v3.1, pp3c4_26860v3.1, pp3c10_21900v3.1, pp3c16_5370v3.1, pp3c23_10880v3.1, pp3c13_12060v3.1, pp3c17_20160v3.1, pp3c11_23480v3.1, pp3c19_14050v3.1, pp3c8_4020v3.1, pp3c5_20870v3.1, pp3c19_5710v3.1, pp3c16_3920v3.1, pp3c6_18080v3.1, pp3c10_10820v3.1, pp3c3_28170v3.1, pp3c6_1960v3.1, pp3c9_3580v3.1, pp3c16_1040v3.1,
pp3c6_21080v3.1, pp3c25_15330v3.1, pp3c16_7770v3.1, pp3c3_10660v3.1, pp3c4_24440v3.1, pp3c15_15710v3.1, pp3c18_16820v3.1, pp3c15_20630v3.1, pp3c18_14130v3.1, pp3c8_20630v3.1, pp3c17_23050v3.1, pp3c21_16510v3.1, pp3c7_14320v3.1, pp3c7_8070v3.1, pp3c6_16720v3.1, pp3c7_9250v3.1, pp3c14_23460v3.1, pp3c14_14600v3.1, pp3c17_930v3.1, pp3c1_32770v3.1, pp3c22_8640v3.1, pp3c16_12470v3.1, pp3c7_12130v3.1, pp3c15_23390v3.1, pp3c19_9460v3.1,
pp3c9_10370v3.1, pp3c10_17530v3.1, pp3c4_1170v3.1, pp3c12_14490v3.1, pp3c23_19260v3.1, pp3c25_9390v3.1, pp3c1_24850v3.1, pp3c3_24920v3.1, pp3c16_6980v3.1, pp3c3_21640v3.1, pp3c9_2300v3.1, pp3c2_12630v3.1, pp3c25_3225v3.1, pp3c19_13490v3.1, pp3c21_6470v3.1, pp3c9_2060v3.1, pp3c24_12210v3.1, pp3c21_14830v3.1, pp3c13_4290v3.1, pp3c14_26462v3.1, pp3c6_20680v3.1, pp3c4_13470v3.1, pp3c2_4780v3.1, pp3c4_7910v3.1, pp3c8_20500v3.1,
pp3c16_1640v3.1, pp3c6_5860v3.1, pp3c6_21850v3.1, pp3c11_18780v3.1, pp3c10_2500v3.1, pp3c3_33560v3.1, pp3c6_13830v3.1, pp3c4_27440v3.1, pp3c16_2350v3.1, pp3c13_8210v3.1, pp3c18_14340v3.1, pp3c10_7470v3.1, pp3c6_10360v3.1, pp3c18_7090v3.1, pp3c20_6730v3.1, pp3c25_6380v3.1, pp3c11_15840v3.1, pp3c8_1130v3.1, pp3c18_9650v3.1, pp3c23_11570v3.1, pp3c23_10580v3.1, pp3c10_21040v3.1, pp3c8_3260v3.1, pp3c21_1540v3.1, pp3c18_2510v3.1,
pp3c15_2670v3.1, pp3c1_36200v3.1, pp3c5_10600v3.1, pp3c14_12590v3.1, pp3c3_15840v3.1, pp3c20_14150v3.1, pp3c18_13650v3.1, pp3c20_1430v3.1, pp3c1_13190v3.1, pp3c3_11300v3.1, pp3c12_21560v3.1, pp3c1_27810v3.1, pp3c8_2090v3.1, pp3c5_12340v3.1, pp3c16_19240v3.1, pp3c17_19310v3.1, pp3c22_12640v3.1, pp3c7_26040v3.1, pp3c24_710v3.1, pp3c4_6460v3.1, pp3c16_8180v3.1, pp3c4_6500v3.1, pp3c13_10110v3.1, pp3c8_24770v3.1, pp3c17_21920v3.1,
pp3c16_5610v3.1, pp3c6_17870v3.1, pp3c25_580v3.1, pp3c15_22530v3.1, pp3c13_11410v3.1, pp3c15_21700v3.1, pp3c17_2850v3.1, pp3c23_1651v3.1, pp3c3_10180v3.1, pp3c20_7680v3.1, pp3c1_20780v3.1, pp3c16_12380v3.1, pp3c2_9470v3.1, pp3c20_11600v3.1, pp3c5_17300v3.1, pp3c17_10150v3.1, pp3c16_8663v3.1, pp3c19_5540v3.1, pp3c18_2470v3.1, pp3c25_14501v3.1, pp3c9_10380v3.1, pp3c1_21950v3.1, pp3c22_10650v3.1, pp3c7_5530v3.1, pp3c5_2520v3.1,
pp3c13_22880v3.1, pp3c11_2970v3.1, pp3c9_23630v3.1, pp3c24_14440v3.1, pp3c12_14600v3.1, pp3c17_14150v3.1, pp3c2_31590v3.1, pp3c5_7990v3.1, pp3c8_11400v3.1, pp3c9_14880v3.1, pp3c7_520v3.1, pp3c12_7280v3.1, pp3c25_3220v3.1, pp3c8_2930v3.1, pp3c26_3910v3.1, pp3c18_16750v3.1, pp3c18_18540v3.1

Protein homeostasis > autophagy (54):
- pp3c10_4130v3.1
- pp3c10_8910v3.1
- pp3c10_9800v3.1
- pp3c11_16970v3.1
- pp3c11_22820v3.1
- pp3c11_5110v3.1
- pp3c11_970v3.1
- pp3c12_900v3.1
- pp3c12_920v3.1
- pp3c13_15610v3.1
- pp3c14_15040v3.1
- pp3c14_15110v3.1
- pp3c14_15140v3.1
- pp3c14_15141v3.1
- pp3c14_20650v3.1
- pp3c14_26480v3.1
- pp3c15_10000v3.1
- pp3c17_4970v3.1
- pp3c17_5780v3.1
- pp3c17_680v3.1
- pp3c17_710v3.1
- pp3c18_19590v3.1
- pp3c19_12090v3.1
- pp3c19_5230v3.1
- pp3c1_21510v3.1
- pp3c1_24110v3.1
- pp3c1_24111v3.1
- pp3c1_32170v3.1
- pp3c1_32190v3.1
- pp3c1_39330v3.1
- pp3c20_18810v3.1
- pp3c21_2050v3.1
- pp3c22_15890v3.1
- pp3c23_21740v3.1
- pp3c23_8190v3.1
- pp3c24_5800v3.1
- pp3c24_8100v3.1
- pp3c26_2050v3.1
- pp3c2_10630v3.1
- pp3c2_1820v3.1
- pp3c2_28750v3.1
- pp3c2_6010v3.1
- pp3c4_11110v3.1
- pp3c4_29920v3.1
- pp3c5_11170v3.1
- pp3c5_3050v3.1
- pp3c5_5710v3.1
- pp3c6_26220v3.1
- pp3c7_280v3.1
- pp3c7_8510v3.1
- pp3c7_8990v3.1
- pp3c8_11900v3.1
- pp3c8_5760v3.1
- pp3c9_3860v3.1

Protein homeostasis > proteolysis (278):
pp3c1_16510v3.1, pp3c21_22560v3.1, pp3c5_6610v3.1, pp3c18_11500v3.1, pp3s30_381v3.1, pp3c1_1290v3.1, pp3c15_14620v3.1, pp3c23_14665v3.1, pp3c10_4830v3.1, pp3c3_18360v3.1, pp3c21_1540v3.1, q6yxm7|clpp_phypa, pp3c1_6450v3.1, pp3c26_9050v3.1, pp3c6_17840v3.1, pp3c15_3790v3.1, pp3c1_4220v3.1, pp3c2_5260v3.1, pp3c2_28030v3.1, pp3c3_11770v3.1, pp3c23_8400v3.1, pp3c6_7360v3.1, pp3c18_19140v3.1, pp3c20_21920v3.1, pp3c11_6610v3.1,
pp3c8_17570v3.1, pp3c5_26850v3.1, pp3c23_7144v3.1, pp3c2_27590v3.1, pp3c8_5850v3.1, pp3c11_6630v3.1, pp3c15_14500v3.1, pp3c3_36580v3.1, pp3c22_8560v3.1, pp3c19_10740v3.1, pp3c19_6730v3.1, pp3c18_5530v3.1, pp3c13_21640v3.1, pp3c24_6511v3.1, pp3c14_8830v3.1, pp3c1_40090v3.1, pp3c13_8810v3.1, pp3c8_17580v3.1, pp3c18_5250v3.1, pp3c1_39640v3.1, pp3c11_6660v3.1, pp3c25_200v3.1, pp3c5_3090v3.1, pp3c6_6210v3.1, pp3c9_5330v3.1,
pp3c23_19030v3.1, pp3c9_24080v3.1, pp3c23_22180v3.1, pp3c11_25820v3.1, pp3c6_6760v3.1, pp3c6_10690v3.1, pp3c1_24280v3.1, pp3c22_10540v3.1, pp3c23_14660v3.1, pp3c14_14440v3.1, pp3c26_9030v3.1, pp3c14_9200v3.1, pp3c10_17130v3.1, pp3c20_2930v3.1, pp3c11_11040v3.1, pp3c21_12290v3.1, pp3c8_5480v3.1, pp3c1_6950v3.1, pp3c24_5970v3.1, pp3c16_4780v3.1, pp3c20_22770v3.1, pp3c16_8340v3.1, pp3c26_1330v3.1, pp3c8_11670v3.1, pp3c2_7790v3.1,
pp3c18_10040v3.1, pp3c11_6200v3.1, pp3c11_1330v3.1, pp3c8_11860v3.1, pp3c8_2900v3.1, pp3c20_16570v3.1, pp3c14_10400v3.1, pp3c5_8950v3.1, pp3c8_19170v3.1, pp3c15_3110v3.1, pp3c22_8800v3.1, pp3s30_790v3.1, pp3c5_27640v3.1, pp3c16_17780v3.1, pp3c1_13910v3.1, pp3c4_26850v3.1, pp3s34_741v3.1, pp3c9_1240v3.1, pp3c14_17710v3.1, pp3c9_19040v3.1, pp3c18_2370v3.1, pp3c5_21897v3.1, pp3c8_25300v3.1, pp3c15_24180v3.1, pp3c20_7080v3.1,
pp3c13_14230v3.1, pp3c22_7870v3.1, pp3c2_10440v3.1, pp3c1_30360v3.1, pp3c3_290v3.1, pp3c15_4650v3.1, pp3c9_9590v3.1, pp3c19_17580v3.1, pp3c2_21330v3.1, pp3c25_4310v3.1, pp3c11_20830v3.1, pp3c8_7470v3.1, pp3c15_4820v3.1, pp3c9_490v3.1, pp3c6_5840v3.1, pp3c23_3440v3.1, pp3c27_6400v3.1, pp3c20_15780v3.1, pp3c26_11360v3.1, pp3c7_12780v3.1, pp3c3_35680v3.1, pp3c3_28940v3.1, pp3s34_180v3.1, pp3c3_32970v3.1, pp3c22_21190v3.1,
pp3c1_2390v3.1, pp3c24_12090v3.1, pp3c3_17920v3.1, pp3c5_28650v3.1, pp3c9_8950v3.1, pp3c12_22830v3.1, pp3c24_11660v3.1, pp3c7_3960v3.1, pp3c18_15840v3.1, pp3c5_21890v3.1, pp3c7_6280v3.1, pp3c25_15340v3.1, pp3c15_10650v3.1, pp3c8_14530v3.1, pp3c25_7180v3.1, pp3s30_1210v3.1, pp3c3_12000v3.1, pp3c9_12500v3.1, pp3c26_8310v3.1, pp3c10_9020v3.1, pp3c7_25370v3.1, pp3c12_23260v3.1, pp3c3_13550v3.1, pp3c8_14531v3.1, pp3c14_4243v3.1,
pp3c24_9210v3.1, pp3c17_14100v3.1, pp3c14_10250v3.1, pp3c1_5980v3.1, pp3c9_9110v3.1, pp3c3_12310v3.1, pp3c17_9890v3.1, pp3c4_3300v3.1, pp3c16_20770v3.1, pp3c15_1150v3.1, pp3c9_8900v3.1, pp3c14_13060v3.1, pp3c23_15570v3.1, pp3c11_1240v3.1, pp3c5_12070v3.1, pp3c22_22040v3.1, pp3c7_23300v3.1, pp3c11_23840v3.1, pp3c20_23820v3.1, pp3c8_14460v3.1, pp3c23_20820v3.1, pp3c17_15650v3.1, pp3c8_16430v3.1, pp3c1_14631v3.1, pp3c9_24090v3.1,
pp3c18_13020v3.1, pp3c14_13063v3.1, pp3c15_10300v3.1, pp3c19_6990v3.1, pp3c21_22170v3.1, pp3c19_10200v3.1, pp3c6_6410v3.1, pp3c19_20030v3.1, pp3c18_9200v3.1, pp3c1_26730v3.1, pp3c1_5940v3.1, pp3c17_16820v3.1, pp3c10_7510v3.1, pp3c8_14810v3.1, pp3c12_13630v3.1, pp3c4_1870v3.1, pp3c12_25070v3.1, pp3s32_30v3.1, pp3c7_27100v3.1, pp3c3_2320v3.1, pp3c1_43050v3.1, pp3c19_20280v3.1, pp3c23_7140v3.1, pp3c10_21560v3.1, pp3c16_14030v3.1,
pp3c11_12190v3.1, pp3c2_4520v3.1, pp3c25_7720v3.1, pp3c24_5900v3.1, pp3c15_13440v3.1, pp3c10_5860v3.1, pp3c16_17640v3.1, pp3c8_20370v3.1, pp3c1_36530v3.1, pp3c13_1300v3.1, pp3c2_30820v3.1, pp3c27_7150v3.1, pp3c3_30280v3.1, pp3c15_8690v3.1, pp3c9_17200v3.1, pp3c26_1570v3.1, pp3c22_2630v3.1, pp3c10_4840v3.1, pp3c24_6510v3.1, pp3c14_12150v3.1, pp3c20_10970v3.1, pp3c13_1020v3.1, pp3c16_10250v3.1, pp3s30_380v3.1, pp3c3_31040v3.1,
pp3c3_13555v3.1, pp3c5_21722v3.1, pp3c3_28440v3.1, pp3c23_15050v3.1, pp3c21_12340v3.1, pp3c2_28070v3.1, pp3c4_27270v3.1, pp3c2_6240v3.1, pp3c9_8740v3.1, pp3c19_18770v3.1, pp3c20_5760v3.1, pp3c20_8630v3.1, pp3c15_22980v3.1, pp3c5_19520v3.1, pp3c18_20030v3.1, pp3c3_11110v3.1, pp3c9_13420v3.1, pp3c1_28480v3.1, pp3c19_20960v3.1, pp3c5_23480v3.1, pp3c16_8880v3.1, pp3c9_4460v3.1, pp3c7_23000v3.1, pp3c27_5280v3.1, pp3c26_9350v3.1,
pp3c13_13900v3.1, pp3c6_12100v3.1, pp3c21_5430v3.1, pp3c24_90v3.1, pp3c16_16060v3.1, pp3c18_2250v3.1, pp3c17_6290v3.1, pp3c13_1290v3.1, pp3c13_18300v3.1, pp3c3_17600v3.1, pp3c7_20460v3.1, pp3c5_21720v3.1, pp3c5_23010v3.1, pp3c17_17550v3.1, pp3c7_22760v3.1, pp3s46_160v3.1, pp3c2_32420v3.1, pp3c18_3870v3.1, pp3c12_2930v3.1, pp3c14_7840v3.1, pp3c6_20690v3.1, pp3c21_22630v3.1, pp3c18_20510v3.1, pp3c14_4240v3.1, pp3c24_15420v3.1,
pp3c15_24170v3.1, pp3c9_1530v3.1, pp3c17_7960v3.1

Protein homeostasis > protein storage (5):
- pp3c16_11020v3.1
- pp3c26_14760v3.1
- pp3c4_27860v3.1
- pp3c5_13290v3.1
- pp3c6_90v3.1

Protein homeostasis > protein repair (8):
- pp3c11_23520v3.1
- pp3c12_14550v3.1
- pp3c3_30500v3.1
- pp3c4_2040v3.1
- pp3c5_5200v3.1
- pp3c6_22210v3.1
- pp3c6_26460v3.1
- pp3c8_3810v3.1
